A KEGG organism pathway
Organism: Mammaliicoccus lentus (Prokaryotes > Bacteria > Bacilli > Mammaliicoccus)
Projected from a reference pathway through KEGG orthologs, so not all of it need apply to this organism.

Reaction sequence 1 (genes listed for only part of it):
1. L-Aspartate => 4-Phospho-L-aspartate. ATP + L-Aspartate <=> ADP + 4-Phospho-L-aspartate (R00480, EC 2.7.2.4). Catalysed by aspartate kinase: H3V22_01360, H3V22_01950.
2. 4-Phospho-L-aspartate => L-Aspartate 4-semialdehyde. L-Aspartate 4-semialdehyde + Orthophosphate + NADP+ <=> 4-Phospho-L-aspartate + NADPH + H+ (R02291, EC 1.2.1.11). Catalysed by aspartate-semialdehyde dehydrogenase: H3V22_01955.
3. L-Aspartate 4-semialdehyde <=> L-Homoserine. L-Homoserine + NAD+ <=> L-Aspartate 4-semialdehyde + NADH + H+ (R01773, EC 1.1.1.3). Catalysed by homoserine dehydrogenase: H3V22_01365. Alternatively: L-Homoserine + NADP+ <=> L-Aspartate 4-semialdehyde + NADPH + H+ (R01775, EC 1.1.1.3). Catalysed by homoserine dehydrogenase: H3V22_01365.
4. L-Homoserine <=> O-Succinyl-L-homoserine. Succinyl-CoA + L-Homoserine <=> CoA + O-Succinyl-L-homoserine (R01777, EC 2.3.1.46). Catalysed by homoserine O-acetyltransferase/O-succinyltransferase: H3V22_09300.
5. O-Succinyl-L-homoserine => L-Cystathionine. O-Succinyl-L-homoserine + L-Cysteine <=> L-Cystathionine + Succinate (R03260, EC 2.5.1.48). Catalysed by cystathionine gamma-synthase: H3V22_09480.
6. From the product of step 3: L-Homoserine => O-Phospho-L-homoserine. ATP + L-Homoserine <=> ADP + O-Phospho-L-homoserine (R01771, EC 2.7.1.39). Catalysed by homoserine kinase: H3V22_01375.
7. O-Phospho-L-homoserine => L-Cystathionine. Reaction R13363. No gene is listed for this step.
8. L-Cystathionine => L-Homocysteine. L-Cystathionine + H2O <=> L-Homocysteine + Ammonia + Pyruvate (R01286, EC 4.4.1.13). Catalysed by cysteine-S-conjugate beta-lyase: H3V22_09475; cysteine-S-conjugate beta-lyase: H3V22_00835, H3V22_03810.
9. L-Homocysteine => L-Methionine. 5-Methyltetrahydrofolate + L-Homocysteine <=> Tetrahydrofolate + L-Methionine (R00946, EC 2.1.1.13). Catalysed by methionine synthase / methylenetetrahydrofolate reductase (NADH): H3V22_09470. Alternatively: 5-Methyltetrahydropteroyltri-L-glutamate + L-Homocysteine <=> Tetrahydropteroyltri-L-glutamate + L-Methionine (R04405, EC 2.1.1.14). Catalysed by 5-methyltetrahydropteroyltriglutamate--homocysteine methyltransferase: metE (H3V22_09465).

Reaction sequence 2:
1. L-Serine <=> O-Acetyl-L-serine. L-Serine + Acetyl-CoA <=> O-Acetyl-L-serine + CoA (R00586, EC 2.3.1.30). Catalysed by serine O-acetyltransferase: cysE (H3V22_10190).
2. O-Acetyl-L-serine + Hydrogen sulfide => L-Cysteine. O-Acetyl-L-serine + Hydrogen sulfide <=> L-Cysteine + Acetate (R00897, EC 2.5.1.47). Catalysed by cysteine synthase: cysK (H3V22_10010).

Reaction sequence 3 (genes listed for only part of it):
1. L-Methionine => S-Adenosyl-L-methionine. Orthophosphate + Diphosphate + S-Adenosyl-L-methionine <=> ATP + L-Methionine + H2O (R00177, EC 2.5.1.6). Catalysed by S-adenosylmethionine synthetase: H3V22_04065.
2. S-Adenosyl-L-methionine => S-Adenosyl-L-homocysteine. Reaction R10404. No gene is listed for this step.
3. S-Adenosyl-L-homocysteine => S-Ribosyl-L-homocysteine. S-Adenosyl-L-homocysteine + H2O <=> S-Ribosyl-L-homocysteine + Adenine (R00194, EC 3.2.2.9). Catalysed by adenosylhomocysteine nucleosidase: H3V22_03060.
4. S-Ribosyl-L-homocysteine => L-Homocysteine. S-Ribosyl-L-homocysteine <=> (S)-4,5-Dihydroxypentane-2,3-dione + L-Homocysteine (R01291, EC 4.4.1.21). Catalysed by S-ribosylhomocysteine lyase: H3V22_05685.
5. L-Homocysteine => L-Cystathionine. Reaction R10305. No gene is listed for this step.
6. L-Cystathionine <=> L-Cysteine. Reaction R01001. No gene is listed for this step.

Further reactions:
* 5'-Methylthioadenosine => 5-Methylthio-D-ribose. 5'-Methylthioadenosine + H2O <=> Adenine + 5-Methylthio-D-ribose (R01401, EC 3.2.2.9). Catalysed by adenosylhomocysteine nucleosidase: H3V22_03060.
* 5'-Methylthioadenosine => S-Methyl-5-thio-D-ribose 1-phosphate. 5'-Methylthioadenosine + Orthophosphate <=> Adenine + S-Methyl-5-thio-D-ribose 1-phosphate (R01402, EC 2.4.2.28). Catalysed by purine-nucleoside/S-methyl-5'-thioadenosine phosphorylase / adenosine deaminase: pgeF (H3V22_00310).
* 4-Methylthio-2-oxobutanoic acid <=> L-Methionine. L-Glutamine + 4-Methylthio-2-oxobutanoic acid <=> 2-Oxoglutaramate + L-Methionine (R12507, EC 2.6.1.117). Catalysed by L-glutamine---4-(methylsulfanyl)-2-oxobutanoate aminotransferase: H3V22_06110.
* Methanethiol => L-Methionine. O-Acetyl-L-homoserine + Methanethiol <=> L-Methionine + Acetate (R00651, EC 2.5.1.49). Catalysed by O-acetylhomoserine (thiol)-lyase: H3V22_11985.
* L-Homoserine => O-Acetyl-L-homoserine. Acetyl-CoA + L-Homoserine <=> CoA + O-Acetyl-L-homoserine (R01776, EC 2.3.1.31). Catalysed by homoserine O-acetyltransferase/O-succinyltransferase: H3V22_09300.
* O-Acetyl-L-homoserine => L-Homocysteine. O-Acetyl-L-homoserine + Hydrogen sulfide <=> L-Homocysteine + Acetate (R01287, EC 2.5.1.49). Catalysed by O-acetylhomoserine (thiol)-lyase: H3V22_11985.
* O-Acetyl-L-homoserine => L-Homocysteine. O-Acetyl-L-homoserine + Thiosulfate + Thioredoxin + H+ <=> L-Homocysteine + Sulfite + Thioredoxin disulfide + Acetate (R02026). Catalysed by cystathionine gamma-synthase: H3V22_09480; O-acetylhomoserine (thiol)-lyase: H3V22_11985.
* O-Acetyl-L-homoserine => L-Cystathionine. O-Acetyl-L-homoserine + L-Cysteine <=> L-Cystathionine + Acetate (R03217, EC 2.5.1.48). Catalysed by cystathionine gamma-synthase: H3V22_09480.
* O-Succinyl-L-homoserine => 2-Oxobutanoate. O-Succinyl-L-homoserine + H2O <=> 2-Oxobutanoate + Succinate + Ammonia (R00999, EC 2.5.1.48). Catalysed by cystathionine gamma-synthase: H3V22_09480.
* 2-Oxobutanoate <=> (S)-2-Aminobutanoate. (S)-2-Aminobutanoate + 2-Oxoglutarate <=> 2-Oxobutanoate + L-Glutamate (R10991, EC 2.6.1.42). Catalysed by branched-chain amino acid aminotransferase: H3V22_00245, H3V22_10320.
* O-Succinyl-L-homoserine => L-Homocysteine. O-Succinyl-L-homoserine + Hydrogen sulfide <=> L-Homocysteine + Succinate (R01288, EC 2.5.1.48). Catalysed by cystathionine gamma-synthase: H3V22_09480.
* L-Cysteine <=> Pyruvate. L-Cysteine + H2O <=> Hydrogen sulfide + Pyruvate + Ammonia (R00782, EC 4.4.1.13). Catalysed by cysteine-S-conjugate beta-lyase: H3V22_09475; cysteine-S-conjugate beta-lyase: H3V22_00835, H3V22_03810.
* Mercaptopyruvate => 3-Mercaptolactate. 3-Mercaptolactate + NAD+ <=> Mercaptopyruvate + NADH + H+ (R03104, EC 1.1.1.27). Catalysed by L-lactate dehydrogenase: H3V22_07000.
* L-Cystine => Thiocysteine. L-Cystine + H2O <=> Pyruvate + Ammonia + Thiocysteine (R02408, EC 4.4.1.13). Catalysed by cysteine-S-conjugate beta-lyase: H3V22_09475; cysteine-S-conjugate beta-lyase: H3V22_00835, H3V22_03810.
* L-Serine => Dehydroalanine. L-Serine <=> Dehydroalanine + H2O (R00590, EC 4.3.1.17). Catalysed by L-serine dehydratase: sdaAB (H3V22_00545), sdaAA (H3V22_00550).
* 3-Phosphonooxypyruvate <=> 3-Phospho-D-glycerate. 3-Phospho-D-glycerate + NAD+ <=> 3-Phosphonooxypyruvate + NADH + H+ (R01513, EC 1.1.1.95). Catalysed by D-3-phosphoglycerate dehydrogenase / 2-oxoglutarate reductase: H3V22_03685.
* O-Phospho-L-serine => L-Cysteine. O-Phospho-L-serine + Hydrogen sulfide <=> L-Cysteine + Orthophosphate (R07274, EC 2.5.1.47). Catalysed by cysteine synthase: cysK.
* L-Methionine S-oxide => L-Methionine. L-Methionine + Thioredoxin disulfide + H2O <=> L-Methionine S-oxide + Thioredoxin (R02025, EC 1.8.4.14). Catalysed by L-methionine (R)-S-oxide reductase: H3V22_03660.
* (2R)-3-Sulfolactate <=> 3-Sulfopyruvate. (2R)-3-Sulfolactate + NAD+ <=> 3-Sulfopyruvate + NADH + H+ (R07136, EC 1.1.1.37). Catalysed by malate dehydrogenase: mdh (H3V22_03515).

Name of this pathway: Cysteine and methionine metabolism - Mammaliicoccus lentus
KEGG pathway mlen00270
Class: Metabolism > Amino acid metabolism

Cysteine and methionine are sulfur-containing amino acids. Cysteine is synthesized from serine through different pathways in different organism groups. In bacteria and plants, cysteine is converted from serine (via acetylserine) by transfer of hydrogen sulfide. In animals, methionine-derived homocysteine is used as sulfur source and its condensation product with serine (cystathionine) is converted to cysteine. Cysteine is metabolized to pyruvate in multiple routes. Methionine is an essential amino acid, which animals cannot synthesize. In bacteria and plants, methionine is synthesized from aspartate. S-Adenosylmethionine (SAM), synthesized from methionine and ATP, is a methyl group donor in many important transfer reactions including DNA methylation for regulation of gene expression. SAM may also be used to regenerate methionine in the methionine salvage pathway.

Modules complete in this genome:
* Cysteine biosynthesis, serine => cysteine (M00021)
* Methionine biosynthesis, aspartate => homoserine => methionine (M00017)
